Organism: Solanum lycopersicum

Inferred computationally, by protein orthology, from the curated rice pathway; names of forms and residue numbers follow that pathway's proteins.

Steps in order:

Reaction 1: Branched-chain amino acid aminotransferase
Reaction: 2OG + L-Val => KIV + L-Glu
Location: cytosol
Catalysed by: Homologues of cytokinin-O-glucosyltransferase 2 (LOC_OS04G25800.1), branched-chain-amino-acid:2-oxoglutarate transaminase activity (EC 2.6.1.42)
Where:
  2OG = 2-oxoglutarate(2-)
  L-Val = L-valine zwitterion
  KIV = 3-methyl-2-oxobutanoate
  L-Glu = L-glutamate(1-)
  Homologues of cytokinin-O-glucosyltransferase 2 (LOC_OS04G25800.1) = any of LOC101265515, LOC101245812
Follows, from another pathway: dihydroxy-acid dehydratase
Leads to: step 2

Reaction 2: 3-methyl-2-oxobutanoate hydroxymethyltransferase
Reaction: 5,10-methylene-THF + KIV + H2O => 2-dehydropantoate + THF
Location: cytosol
Catalysed by: LOC101263146, 3-methyl-2-oxobutanoate hydroxymethyltransferase activity (EC 2.1.2.11)
Where:
  5,10-methylene-THF = (6R)-5,10-methylenetetrahydrofolic acid
  2-dehydropantoate = 2-dehydropantoic acid
  THF = (6S)-5,6,7,8-tetrahydrofolate(2-)
Leads to: step 3

Reaction 3: 2-dehydropantoate 2-reductase
Reaction: 2-dehydropantoate + NADPH + H+ => L-pantoate + NADP+
Location: cytosol
Catalysed by: LOC101253092, 2-dehydropantoate 2-reductase activity (EC 1.1.1.169)
Where:
  L-pantoate = (R)-pantoate
Leads to: step 4

Reaction 4: Pantoate--beta-alanine ligase
Reaction: L-pantoate + b-Ala + ATP => PanK + PPi + AMP
Location: cytosol
Catalysed by: LOC101260172, pantoate-beta-alanine ligase activity (EC 6.3.2.1)
Where:
  b-Ala = beta-alanine zwitterion
  PanK = (R)-pantothenate
Leads on, in another pathway, to: Pantothenate kinase

Participating genes (5): LOC101245812, LOC101253092, LOC101260172, LOC101263146, LOC101265515

These steps make up the pathway: Pantothenate biosynthesis II
Plant Reactome R-SLY-1119544; GO: pantothenate biosynthetic process (GO:0015940)

Part of: Cofactor biosyntheses